One subsystem of EMBL GEMs Aeromonas eucrenophila CECT 4224, a genome-scale metabolic model of Aeromonas eucrenophila CECT 4224: 11 reactions and 11 genes.
The model file names no subsystems; reactions are grouped by the subsystem or pathway that their identifiers have in BiGG, VMH, KEGG or MetaCyc, so a group may be only a fragment of its pathway.

1. Alkaline phosphatase  Dihydroneopterin, EC 3.1.3.1
   2-Amino-4-hydroxy-6-(erythro-1,2,3-trihydroxypropyl)dihydropteridine triphosphate + 3 H2O -> Dihydroneopterin + 2 H+ + 3 Phosphate  (cytosol)
   Genes: WP_042640242.1

2. Glycolaldehyde dehydrogenase, EC 1.2.1.21
   Glycolaldehyde + H2O + NAD+ -> Glycolate + 2 H+ + NADH  (cytosol)

3. Aminomethyltransferase, EC 2.1.2.10
   5-Formyltetrahydrofolate + H+ -> H2O + 5,10-Methenyltetrahydrofolate  (cytosol)
   Genes: WP_042640413.1

4. Methenyltetrahydrofolate cyclohydrolase, EC 3.5.4.9
   H2O + 5,10-Methenyltetrahydrofolate <-> 10-Formyltetrahydrofolate + H+  (cytosol)
   Genes: WP_042637963.1 or WP_042641864.1

5. Formyltetrahydrofolate deformylase, EC 3.5.1.10
   10-Formyltetrahydrofolate + H2O -> Formate + H+ + 5,6,7,8-Tetrahydrofolate  (cytosol)
   Genes: WP_033132589.1

6. Formate-tetrahydrofolate ligase, EC 6.3.4.3
   ATP + Formate + 5,6,7,8-Tetrahydrofolate -> 10-Formyltetrahydrofolate + ADP + Phosphate  (cytosol)
   Genes: WP_042641864.1

7. Glycine Cleavage System, EC 2.1.2.10
   Glycine + NAD+ + 5,6,7,8-Tetrahydrofolate -> CO2 + 5,10-Methylenetetrahydrofolate + NADH + Ammonium  (cytosol)
   Genes: WP_033129072.1 and WP_042640660.1 and WP_042640661.1 and WP_042641241.1

8. Methylenetetrahydrofolate dehydrogenase (NADP), EC 1.5.1.5
   5,10-Methylenetetrahydrofolate + NADP+ <-> 5,10-Methenyltetrahydrofolate + NADPH  (cytosol)
   Genes: WP_042637963.1 or WP_042641864.1

9. Tetrahydrofolate aminomethyltransferase, EC 2.1.2.10
   H2O + 5,10-Methenyltetrahydrofolate -> 5-Formyltetrahydrofolate + H+  (cytosol)
   Genes: WP_042644162.1

10. 5,10-methylenetetrahydrofolate reductase (NADH), EC 1.5.1.20
   2 H+ + 5,10-Methylenetetrahydrofolate + NADH -> 5-Methyltetrahydrofolate + NAD+  (cytosol)
   Genes: WP_042643395.1

11. 5,10-methylenetetrahydrofolate reductase (NADH), EC 1.5.1.20
   H+ + 5,10-Methylenetetrahydrofolate + NADH -> 5-Methyltetrahydrofolate + NAD+  (cytosol)
   Genes: WP_042643395.1

Genes: WP_042640242.1, WP_042640413.1, WP_033132589.1, WP_042641864.1, WP_033129072.1, WP_042640660.1, WP_042640661.1, WP_042641241.1, WP_042637963.1, WP_042643395.1, WP_042644162.1

Subsystem: Folate Metabolism